Glycolate biosynthesis in Maritimibacter alkaliphilus HTCC2654

Class: Organic acid metabolism. Proteins placed by automatic annotation (unreviewed entries).

Sub-pathway: glycolate from 2-phosphoglycolate
Step 1 of 1: phosphoglycolate phosphatase (EC 3.1.3.18). Genes: RB2654_16356 (A3VBC6)
  2-phosphoglycolate + H2O = glycolate + phosphate [RHEA:14369]
